Protein pupylation in Actinoplanes xinjiangensis

Class: Protein modification. Proteins placed by automatic annotation (unreviewed entries).

Other members. Genes: pafA (BC793_101367, A0A316FUU6), pafA (BC793_106407, A0A316G1X3)
